# Protein biosynthesis > ribosome biogenesis > large ribosomal subunit (LSU) > LSU proteome > component RPL23a

Organism: Magnolia biondii
Source: MapMan bin assignment (PLAZA 5.0)

Genes assigned to this bin (3):
- MBI05_g08789_MAGBIO
- MBI12_g19409_MAGBIO
- MBI18_g14728_MAGBIO

Identifier: 17.1.2.1.24
Parent bin: Protein biosynthesis > ribosome biogenesis > large ribosomal subunit (LSU) > LSU proteome
